Organism: Lysinibacillus telephonicus. Proteins placed by automatic annotation (unreviewed entries).

Member: phosphatidylglycerol--prolipoprotein diacylglyceryl transferase (EC 2.5.1.145). Genes: lgt (EKG35_13895, A0A3S0J0K6)
  L-cysteinyl-[prolipoprotein] + a 1,2-diacyl-sn-glycero-3-phospho-(1'-sn-glycerol) = an S-1,2-diacyl-sn-glyceryl-L-cysteinyl-[prolipoprotein] + sn-glycerol 1-phosphate + H(+) [RHEA:56712]

Pathway: lipoprotein biosynthesis (diacylglyceryl transfer) (protein modification) in Lysinibacillus telephonicus.
